Organism: Setaria italica
Source: MapMan bin assignment (PLAZA 5.0)

Genes assigned to this bin (1):
- Seita.4G111400

MapMan bin: Protein homeostasis > protein quality control > smallHsp holdase chaperone activities > class-PX protein
Identifier: 19.1.8.10
Parent bin: Protein homeostasis > protein quality control > smallHsp holdase chaperone activities
